Organism: Rattus norvegicus (translated from human by orthology)
Evidence: text mining, prediction, high-throughput screens or automatic expansion of pathway diagrams; not curated as such by hand

Text-mined or predicted regulation:
- Transcription factors without a cited paper, each regulates transcription of [this gene product]: A0A8I5ZMQ8, Egr1, Esr1, Fos, Foxa1, Gata2, Hnf4a, Mitf, Tfap2c [PAZAR, DoRothEA confidence D]; A6HRJ3, A6IHA5, A6JL80, Atf7, Bach2, Irf2, Klf1, Neurod1, Nfe2l2, Zc3h8, Zfp318 [ReMap, DoRothEA confidence D]; E2f4 [ARACNe-GTEx, PAZAR, DoRothEA confidence D]; Spi1 [HOCOMOCO, PAZAR, DoRothEA confidence C]

Target: Ube2o
Identifier: A0A8I6A0W6